Organism: Paenibacillus montanisoli. Proteins placed by automatic annotation (unreviewed entries).

Member: glucosamine-1-phosphate N-acetyltransferase (EC 2.3.1.157); UDP-N-acetylglucosamine diphosphorylase (EC 2.7.7.23). Genes: glmU (DL346_28035, A0A328TX44)
  alpha-D-glucosamine 1-phosphate + acetyl-CoA = N-acetyl-alpha-D-glucosamine 1-phosphate + CoA + H(+) [RHEA:13725]
  N-acetyl-alpha-D-glucosamine 1-phosphate + UTP + H(+) = UDP-N-acetyl-alpha-D-glucosamine + diphosphate [RHEA:13509]

Pathway: LPS lipid A biosynthesis (bacterial outer membrane biogenesis) in Paenibacillus montanisoli.
